Pentose and glucuronate interconversions in Desulfovibrio piger ATCC 29098
Subsystem of AGORA2 Desulfovibrio piger ATCC 29098, a genome-scale metabolic model of Desulfovibrio piger ATCC 29098, version 2.01. It holds 4 reactions and 5 genes.

1. arabinose-5-phosphate isomerase (A5PISO), EC 5.3.1.13
   D-ribulose 5-phosphate(2-) <=> D-Arabinose 5-phosphate  (cytosol)
   Genes: 411464.8.peg.1282

2. altronate hydrolase (ALTRH), EC 4.2.1.7
   D-Altronate => 2-Dehydro-3-deoxy-D-gluconate + H2O  (cytosol)
   Genes: 411464.8.peg.1967

3. L-ribulose-5-phosphate 3-epimerase (RB5PE), EC 5.1.3.22, 5.-.-.-
   L-Ribulose 5-phosphate <=> L-Xylulose 5-phosphate  (cytosol)
   Genes: 411464.8.1870_38.peg

4. UDPglucoseNAD+ oxidoreductase (UDPGDr), EC 1.1.1.22
   H2O + 2 NAD+ + UDPglucose <=> 3 H+ + 2 NADH + UDP-D-glucuronate  (cytosol)
   Genes: 411464.8.peg.1075 or 411464.8.peg.2320